A KEGG organism pathway
Organism: Seonamhaeicola sp. S2-3 (Prokaryotes > Bacteria > Bacteroidota > Seonamhaeicola)
Projected from a reference pathway through KEGG orthologs, so not all of it need apply to this organism.

Reactions
  L-Alanine <=> D-Alanine (R00401, EC 5.1.1.1). Catalysed by alanine racemase: BWZ22_06530.
  D-Alanine => D-Alanyl-D-alanine. ATP + 2 D-Alanine <=> ADP + Orthophosphate + D-Alanyl-D-alanine (R01150, EC 6.3.2.4). Catalysed by D-alanine-D-alanine ligase: BWZ22_01265.
  L-Aspartate <=> D-Aspartate (R00491, EC 5.1.1.13). Catalysed by aspartate racemase: BWZ22_14320.
  D-Glutamine => D-Glutamate. D-Glutamine + H2O <=> D-Glutamate + Ammonia (R01579, EC 3.5.1.2). Catalysed by glutaminase: BWZ22_14155.
  D-Glutamate => UDP-N-acetylmuramoyl-L-alanyl-D-glutamate. ATP + UDP-N-acetylmuramoyl-L-alanine + D-Glutamate <=> ADP + Orthophosphate + UDP-N-acetylmuramoyl-L-alanyl-D-glutamate (R02783, EC 6.3.2.9). Catalysed by UDP-N-acetylmuramoylalanine--D-glutamate ligase: BWZ22_02655.
  L-Glutamate <=> D-Glutamate (R00260, EC 5.1.1.3). Catalysed by glutamate racemase: BWZ22_08515.
  LL-2,6-Diaminoheptanedioate <=> meso-2,6-Diaminoheptanedioate (R02735, EC 5.1.1.7). Catalysed by diaminopimelate epimerase: BWZ22_00155.
  meso-2,6-Diaminoheptanedioate => L-Lysine. meso-2,6-Diaminoheptanedioate <=> L-Lysine + CO2 (R00451, EC 4.1.1.20). Catalysed by diaminopimelate decarboxylase: BWZ22_01155.

The pathway described above: D-Amino acid metabolism - Seonamhaeicola sp. S2-3
KEGG pathway seon00470
Class: Metabolism > Metabolism of other amino acids
